Organism: Zea mays
Source: MapMan bin assignment (MapMan store resource 537)

Genes assigned to this bin (2):
- LOC541822 (HCF106C precursor protein)
- LOC732790 (high chlorophyll fluorescence106)

MapMan bin: Photosynthesis > photophosphorylation > photosystem II > assembly > assembly factor (HCF106)
Identifier: 1.1.1.3.4
Parent bin: Photosynthesis > photophosphorylation > photosystem II > assembly
